A KEGG organism pathway
Organism: Candidatus Methylospira mobilis (Prokaryotes > Bacteria > other Gammaproteobacteria > Methylospira)
Genes are placed on KEGG's reference pathway by orthology. The organism may not use every step.

Reaction sequence 1 (genes listed for only part of it):
Step 1: UDP-N-acetyl-alpha-D-glucosamine => UDP-3-O-(3-hydroxytetradecanoyl)-N-acetylglucosamine. (3R)-3-Hydroxytetradecanoyl-[acyl-carrier protein] + UDP-N-acetyl-alpha-D-glucosamine <=> Acyl-carrier protein + UDP-3-O-(3-hydroxytetradecanoyl)-N-acetylglucosamine (R04567, EC 2.3.1.129). Catalysed by UDP-N-acetylglucosamine acyltransferase: lpxA (F6R98_16220), lpxA (F6R98_16335).
Step 2: UDP-3-O-(3-hydroxytetradecanoyl)-N-acetylglucosamine => UDP-3-O-(3-hydroxytetradecanoyl)-D-glucosamine. UDP-3-O-(3-hydroxytetradecanoyl)-N-acetylglucosamine + H2O <=> UDP-3-O-(3-hydroxytetradecanoyl)-D-glucosamine + Acetate (R04587, EC 3.5.1.108). Catalysed by UDP-3-O-[3-hydroxymyristoyl] N-acetylglucosamine deacetylase: F6R98_04880.
Step 3: UDP-3-O-(3-hydroxytetradecanoyl)-D-glucosamine => UDP-2,3-bis(3-hydroxytetradecanoyl)glucosamine. UDP-3-O-(3-hydroxytetradecanoyl)-D-glucosamine + (3R)-3-Hydroxytetradecanoyl-[acyl-carrier protein] <=> UDP-2,3-bis(3-hydroxytetradecanoyl)glucosamine + Acyl-carrier protein (R04550, EC 2.3.1.191). Catalysed by UDP-3-O-[3-hydroxymyristoyl] glucosamine N-acyltransferase: lpxD (F6R98_13220).
Step 4: UDP-2,3-bis(3-hydroxytetradecanoyl)glucosamine => Lipid X. UDP-2,3-bis(3-hydroxytetradecanoyl)glucosamine + H2O <=> UMP + Lipid X (R04549, EC 3.6.1.54). Catalysed by UDP-2,3-diacylglucosamine hydrolase: F6R98_03740.
Step 5: UDP-2,3-bis(3-hydroxytetradecanoyl)glucosamine + Lipid X => Lipid A disaccharide. UDP-2,3-bis(3-hydroxytetradecanoyl)glucosamine + Lipid X <=> UDP + Lipid A disaccharide (R04606, EC 2.4.1.182). Catalysed by lipid-A-disaccharide synthase: lpxB (F6R98_16235).
Step 6: Lipid A disaccharide => 2,3,2'3'-Tetrakis(3-hydroxytetradecanoyl)-D-glucosaminyl-1,6-beta-D-glucosamine 1,4'-bisphosphate. ATP + Lipid A disaccharide <=> ADP + 2,3,2'3'-Tetrakis(3-hydroxytetradecanoyl)-D-glucosaminyl-1,6-beta-D-glucosamine 1,4'-bisphosphate (R04657, EC 2.7.1.130). Catalysed by tetraacyldisaccharide 4'-kinase: F6R98_07695.
Step 7: 2,3,2'3'-Tetrakis(3-hydroxytetradecanoyl)-D-glucosaminyl-1,6-beta-D-glucosamine 1,4'-bisphosphate => 3-Deoxy-D-manno-octulosonyl-lipid IV(A). 2,3,2'3'-Tetrakis(3-hydroxytetradecanoyl)-D-glucosaminyl-1,6-beta-D-glucosamine 1,4'-bisphosphate + CMP-3-deoxy-D-manno-octulosonate <=> 3-Deoxy-D-manno-octulosonyl-lipid IV(A) + CMP (R04658, EC 2.4.99.12). Catalysed by 3-deoxy-D-manno-octulosonic-acid transferase: F6R98_13775.
Step 8: 3-Deoxy-D-manno-octulosonyl-lipid IV(A) => KDO2-lipid IVA. 3-Deoxy-D-manno-octulosonyl-lipid IV(A) + CMP-3-deoxy-D-manno-octulosonate <=> KDO2-lipid IVA + CMP (R05074, EC 2.4.99.13). Catalysed by 3-deoxy-D-manno-octulosonic-acid transferase: F6R98_13775.
Step 9: KDO2-lipid IVA => Lauroyl-KDO2-lipid IV(A). Reaction R05146. No gene is listed for this step.
Step 10: Lauroyl-KDO2-lipid IV(A) => KDO2-lipid A. Reaction R05075. No gene is listed for this step.

Further reactions:
D-Arabinose 5-phosphate => 3-Deoxy-D-manno-octulosonate 8-phosphate. 3-Deoxy-D-manno-octulosonate 8-phosphate + Orthophosphate <=> Phosphoenolpyruvate + D-Arabinose 5-phosphate + H2O (R03254, EC 2.5.1.55). Catalysed by 2-dehydro-3-deoxyphosphooctonate aldolase (KDO 8-P synthase): kdsA (F6R98_16535).
3-Deoxy-D-manno-octulosonate 8-phosphate => 3-Deoxy-D-manno-octulosonate. 3-Deoxy-D-manno-octulosonate 8-phosphate + H2O <=> 3-Deoxy-D-manno-octulosonate + Orthophosphate (R03350, EC 3.1.3.45). Catalysed by 3-deoxy-D-manno-octulosonate 8-phosphate phosphatase (KDO 8-P phosphatase): F6R98_12380.
3-Deoxy-D-manno-octulosonate => CMP-3-deoxy-D-manno-octulosonate. CTP + 3-Deoxy-D-manno-octulosonate <=> Diphosphate + CMP-3-deoxy-D-manno-octulosonate (R03351, EC 2.7.7.38). Catalysed by 3-deoxy-manno-octulosonate cytidylyltransferase (CMP-KDO synthetase): kdsB (F6R98_07705).
Sedoheptulose 7-phosphate <=> D-glycero-beta-D-manno-Heptose 7-phosphate (R05645, EC 5.3.1.28). Catalysed by D-sedoheptulose 7-phosphate isomerase: F6R98_03555, F6R98_19110, F6R98_01350.
D-glycero-beta-D-manno-Heptose 7-phosphate => D-glycero-beta-D-manno-Heptose 1,7-bisphosphate. ATP + D-glycero-beta-D-manno-Heptose 7-phosphate <=> ADP + D-glycero-beta-D-manno-Heptose 1,7-bisphosphate (R05646, EC 2.7.1.167). Catalysed by D-beta-D-heptose 7-phosphate kinase / D-beta-D-heptose 1-phosphate adenosyltransferase: rfaE1 (F6R98_03550).
D-glycero-beta-D-manno-Heptose 1,7-bisphosphate => D-glycero-beta-D-manno-Heptose 1-phosphate. D-glycero-beta-D-manno-Heptose 1,7-bisphosphate + H2O <=> D-glycero-beta-D-manno-Heptose 1-phosphate + Orthophosphate (R05647, EC 3.1.3.82). Catalysed by D-glycero-D-manno-heptose 1,7-bisphosphate phosphatase: gmhB (F6R98_05005), F6R98_19240.
D-glycero-beta-D-manno-Heptose 1-phosphate => ADP-D-glycero-beta-D-manno-heptose. ATP + D-glycero-beta-D-manno-Heptose 1-phosphate <=> Diphosphate + ADP-D-glycero-beta-D-manno-heptose (R05644, EC 2.7.7.70). Catalysed by D-beta-D-heptose 7-phosphate kinase / D-beta-D-heptose 1-phosphate adenosyltransferase: rfaE1.
ADP-D-glycero-beta-D-manno-heptose <=> ADP-L-glycero-beta-D-manno-heptose (R05176, EC 5.1.3.20). Catalysed by ADP-L-glycero-D-manno-heptose 6-epimerase: rfaD (F6R98_03560).
Sedoheptulose 7-phosphate <=> D-glycero-alpha-D-manno-Heptose 7-phosphate (R09769, EC 5.3.1.28). Catalysed by D-sedoheptulose 7-phosphate isomerase: F6R98_03555, F6R98_19110, F6R98_01350.
D-glycero-alpha-D-manno-Heptose 7-phosphate => D-glycero-alpha-D-manno-Heptose 1,7-bisphosphate. D-glycero-alpha-D-manno-Heptose 7-phosphate + ATP <=> D-glycero-alpha-D-manno-Heptose 1,7-bisphosphate + ADP (R09770, EC 2.7.1.168). Catalysed by D-glycero-alpha-D-manno-heptose-7-phosphate kinase: F6R98_19120, F6R98_01280.
D-glycero-alpha-D-manno-Heptose 1,7-bisphosphate => D-glycero-alpha-D-manno-Heptose 1-phosphate. D-glycero-alpha-D-manno-Heptose 1,7-bisphosphate + H2O <=> D-glycero-alpha-D-manno-Heptose 1-phosphate + Orthophosphate (R09771, EC 3.1.3.83). Catalysed by D-glycero-D-manno-heptose 1,7-bisphosphate phosphatase: gmhB, F6R98_19240.
D-Arabinose 5-phosphate <=> D-Ribulose 5-phosphate (R01530, EC 5.3.1.13). Catalysed by arabinose-5-phosphate isomerase: F6R98_12375.
3-Deoxy-D-manno-octulosonyl-lipid IV(A) + CMP-3-deoxy-D-manno-octulosonate <=> Di[3-deoxy-D-manno-octulosonyl]-lipid IV(A) + CMP (R06285, EC 2.4.99.13). Catalysed by 3-deoxy-D-manno-octulosonic-acid transferase: F6R98_13775.
D-glycero-alpha-D-manno-Heptose 1-phosphate + GTP <=> GDP-D-glycero-alpha-D-manno-heptose + Diphosphate (R09772, EC 2.7.7.71). Catalysed by D-glycero-alpha-D-manno-heptose 1-phosphate guanylyltransferase: F6R98_01285.

Other genes on the map:
waaC (F6R98_04565): lipopolysaccharide heptosyltransferase I [K02841; EC 2.4.99.23]
waaF (F6R98_03545): lipopolysaccharide heptosyltransferase II [K02843; EC 2.4.99.24]
F6R98_03865: glycosyltransferase family 9 protein [K02843; EC 2.4.99.24]
F6R98_04595: glycosyltransferase family 9 protein [K02849; EC 2.4.99.25]
F6R98_04930: glycosyltransferase family 9 protein [K02849; EC 2.4.99.25]
F6R98_04590: O-antigen ligase family protein [K02847; EC 2.4.99.26]

This pathway is Lipopolysaccharide biosynthesis - Candidatus Methylospira mobilis.
KEGG pathway mmob00540
Class: Metabolism > Glycan biosynthesis and metabolism

Lipopolysaccharide (LPS) is the major component of the outer membrane of Gram-negative bacteria consisting of three domains: a hydrophobic anchor called lipid A, a non-repeating core oligosaccharide (OS) and a repetitive glycan polymer called O-antigen or O-polysaccharide (O-PS). The enzymes for the biosynthesis of lipid A are well conserved among Gram-negative bacterial species. The core OS connecting lipid A with O-antigen is divided into inner and outer parts. Five core types, K-12 and R1-R4, are identified in Escherichia coli, with the common inner part composed of Kdo (ketodeoxyoctulosonic acid) and Hep (heptose) residues and the outer part made of various sugar residues. O-antigen is the most variable part used for serotyping of pathogenic Escherichia coli, where about 170 types are known. All three domains are involved in toxicity, pathogenicity, antimicrobial resistance and other activities.
